MapMan bin: Photosynthesis > photophosphorylation > photosystem I > LHC-I complex > component LHCa6
Species: Glycine max
Database: MapMan bin assignment (MapMan store resource 533)
Identifier: 1.1.4.1.6
Parent bin: Photosynthesis > photophosphorylation > photosystem I > LHC-I complex

Genes assigned to this bin (2):
- LOC100800374 (chlorophyll a-b binding protein, chloroplastic-like)
- LOC100812066 (photosystem I chlorophyll a/b-binding protein 6, chloroplastic)
